Organism: Chlamydomonas reinhardtii
Source: MapMan bin assignment (PLAZA 5.0)

Genes assigned to this bin (1):
- CHLRE_09g412300v5 (uncharacterized protein)

MapMan bin: Protein translocation > mitochondrion > inner mitochondrion membrane TIM translocation system > component Pam16
Identifier: 23.2.3.1
Parent bin: Protein translocation > mitochondrion > inner mitochondrion membrane TIM translocation system
